MapMan bin: RNA biosynthesis > RNA polymerase II-dependent transcription > transcription co-activation > TAF module shared with SAGA/TFIId complexes > component TAF10
Species: Chara braunii
Database: MapMan bin assignment (PLAZA 5.0)
Identifier: 15.3.4.1.4
Parent bin: RNA biosynthesis > RNA polymerase II-dependent transcription > transcription co-activation > TAF module shared with SAGA/TFIId complexes

Genes assigned to this bin (1):
- CBR_g30254
